Organism: Aegithalos caudatus. Proteins placed by automatic annotation (unreviewed entries).

Other members. Genes: Cyp17a1 (AEGCAU_R07227, A0A850YSD3)

Pathway: steroid biosynthesis (lipid metabolism) in Aegithalos caudatus.
